Dimethylallyl diphosphate biosynthesis in Paraburkholderia dioscoreae

Class: Isoprenoid biosynthesis. Proteins placed by automatic annotation (unreviewed entries).

Sub-pathway: dimethylallyl diphosphate from (2E)-4-hydroxy-3-methylbutenyl diphosphate
Step 1 of 1: 4-hydroxy-3-methylbut-2-enyl diphosphate reductase (EC 1.17.7.4). Genes: ispH (PDMSB3_3543, A0A5Q4ZEV2), ispH (PDMSB3_3359, A0A5Q4ZP18)
  isopentenyl diphosphate + 2 oxidized [2Fe-2S]-[ferredoxin] + H2O = (2E)-4-hydroxy-3-methylbut-2-enyl diphosphate + 2 reduced [2Fe-2S]-[ferredoxin] + 2 H(+) [RHEA:24488]
  dimethylallyl diphosphate + 2 oxidized [2Fe-2S]-[ferredoxin] + H2O = (2E)-4-hydroxy-3-methylbut-2-enyl diphosphate + 2 reduced [2Fe-2S]-[ferredoxin] + 2 H(+) [RHEA:24825]
